# Phenylalanine, tyrosine and tryptophan biosynthesis - Sturnira hondurensis
KEGG pathway shon00400
Organism: Sturnira hondurensis (Eukaryotes > Animals > Mammals > Chiroptera)
Derived from the reference map by orthology, which does not show that the pathway is active here.
Class: Metabolism > Amino acid metabolism

## Reactions
Phenylpyruvate <=> L-Phenylalanine. L-Phenylalanine + 2-Oxoglutarate <=> Phenylpyruvate + L-Glutamate (R00694, EC 2.6.1.1, 2.6.1.5). Catalysed by tyrosine aminotransferase: TAT (118999245); aspartate aminotransferase, cytoplasmic: GOT1 (118990258), GOT1L1 (118993168); aspartate aminotransferase, mitochondrial: GOT2 (118983910).
3-(4-Hydroxyphenyl)pyruvate <=> L-Tyrosine. L-Tyrosine + 2-Oxoglutarate <=> 3-(4-Hydroxyphenyl)pyruvate + L-Glutamate (R00734, EC 2.6.1.1, 2.6.1.5). Catalysed by tyrosine aminotransferase: TAT; aspartate aminotransferase, cytoplasmic: GOT1, GOT1L1; aspartate aminotransferase, mitochondrial: GOT2.
L-Phenylalanine => Phenylpyruvate. L-Phenylalanine + H2O + Oxygen <=> Phenylpyruvate + Ammonia + Hydrogen peroxide (R00689, EC 1.4.3.2). Catalysed by L-amino-acid oxidase: IL4I1 (118977598).
L-Phenylalanine => L-Tyrosine. Tetrahydrobiopterin + L-Phenylalanine + Oxygen <=> Dihydrobiopterin + L-Tyrosine + H2O (R01795, EC 1.14.16.1). Catalysed by phenylalanine-4-hydroxylase: PAH (119002537).
L-Tyrosine => 3-(4-Hydroxyphenyl)pyruvate. L-Tyrosine + H2O + Oxygen <=> 3-(4-Hydroxyphenyl)pyruvate + Ammonia + Hydrogen peroxide (R00729, EC 1.4.3.2). Catalysed by L-amino-acid oxidase: IL4I1.
